Pathway: Protein export - Neisseria lactamica
KEGG pathway nla03060
Organism: Neisseria lactamica (Prokaryotes > Bacteria > Betaproteobacteria > Neisseria)
Genes are placed on KEGG's reference pathway by orthology. The organism may not use every step.
Class: Genetic Information Processing > Folding, sorting and degradation

[Genes]
* secY (NLA_1050): preprotein translocase SecY subunit [K03076]
* secE (NLA_0640): putative preprotein translocase SecE subunit [K03073]
* secG (NLA_18270): putative protein-export integral membrane protein [K03075]
* secD (NLA_16260): putative protein-export membrane protein [K03072]
* secF (NLA_16250): putative protein-export membrane protein [K03074]
* NLA_16270: hypothetical membrane protein [K03210]
* NLA_18490: putative integral membrane protein [K03217]
* secA (NLA_7410): preprotein translocase SecA subunit [K03070; EC 7.4.2.8]
* secB (NLA_17220): putative protein-export protein [K03071]
* ffh (NLA_19600): signal recognition particle protein [K03106; EC 3.6.5.4]
* pilA (NLA_0180): regulatory protein PilA [K03110]
* NLA_16320: sec-independent protein translocase TatA [K03116]
* NLA_16330: sec-independent protein translocase TatB [K03117]
* tatC (NLA_16340): sec-independent protein translocase TatC [K03118]
* lepB (NLA_14650): putative signal peptidase I [K03100; EC 3.4.21.89]
* lsp (NLA_17750): putative lipoprotein signal peptidase [K03101; EC 3.4.23.36]
